Organism: Halorubrum aidingense JCM 13560. Proteins placed by automatic annotation (unreviewed entries).

Sub-pathway: dimethylallyl diphosphate from isopentenyl diphosphate
Step 1 of 1: isopentenyl-diphosphate Delta-isomerase (EC 5.3.3.2). Genes: idi (C461_09128, M0PEE9)
  isopentenyl diphosphate = dimethylallyl diphosphate [RHEA:23284]

Pathway: dimethylallyl diphosphate biosynthesis (isoprenoid biosynthesis) in Halorubrum aidingense JCM 13560.
